Organism: Solemya velesiana gill symbiont. Proteins placed by automatic annotation (unreviewed entries).

Sub-pathway: L-homocysteine from S-adenosyl-L-homocysteine
Step 1 of 1: adenosylhomocysteinase (EC 3.13.2.1). Genes: ahcY (BOW51_04225, A0A1T2KW09)
  S-adenosyl-L-homocysteine + H2O = L-homocysteine + adenosine [RHEA:21708]

Pathway: L-homocysteine biosynthesis (amino-acid biosynthesis) in Solemya velesiana gill symbiont.
